Galactose metabolism - Lentilactobacillus terminaliae
KEGG pathway ltm00052
Organism: Lentilactobacillus terminaliae (Prokaryotes > Bacteria > Bacilli > Lentilactobacillus)
The steps and any description are KEGG's general ones. This genome's genes are matched to them by orthology.
Only part of this genome's gene assignments is listed here.
Class: Metabolism > Carbohydrate metabolism

Galactose degradation, Leloir pathway, galactose => alpha-D-glucose-1P (module M00632, complete in this genome)
1) D-Galactose <=> alpha-D-Galactose (R10619, EC 5.1.3.3). Catalysed by aldose 1-epimerase: O0236_009845.
2) alpha-D-Galactose => alpha-D-Galactose 1-phosphate. Reaction R01092.
3) alpha-D-Galactose 1-phosphate + UDP-glucose <=> UDP-alpha-D-galactose + D-Glucose 1-phosphate. Reaction R00955.
4) UDP-alpha-D-galactose <=> UDP-glucose. UDP-glucose <=> UDP-alpha-D-galactose (R00291, EC 5.1.3.2). Catalysed by UDP-glucose 4-epimerase: galE (O0236_003765).

Further reactions
* D-Galactose <=> D-Tagatose (R13545, EC 5.3.1.4). Catalysed by L-arabinose isomerase: araA (O0236_009830).
* Sucrose => D-Glucose + D-Fructose. Sucrose + H2O <=> D-Fructose + D-Glucose (R00801, EC 3.2.1.10). Catalysed by oligo-1,6-glucosidase: O0236_001115.
* D-Glucose 1-phosphate <=> UDP-glucose. UTP + D-Glucose 1-phosphate <=> Diphosphate + UDP-glucose (R00289, EC 2.7.7.9). Catalysed by UTP--glucose-1-phosphate uridylyltransferase: galU (O0236_004015).

Modules complete in this genome
* Galactose degradation, Leloir pathway, galactose => alpha-D-glucose-1P (M00632)
